Pyridoxine 5'-phosphate biosynthesis in Kordia antarctica

Class: Cofactor biosynthesis. Proteins placed by automatic annotation (unreviewed entries).

Sub-pathway: pyridoxine 5'-phosphate from D-erythrose 4-phosphate
Step 3 of 5: phosphoserine transaminase (EC 2.6.1.52). Genes: serC (IMCC3317_08990, A0A7L4ZFU1)
  4-(phosphooxy)-L-threonine + 2-oxoglutarate = (R)-3-hydroxy-2-oxo-4-phosphooxybutanoate + L-glutamate [RHEA:16573]
  O-phospho-L-serine + 2-oxoglutarate = 3-phosphooxypyruvate + L-glutamate [RHEA:14329]
Step 5 of 5: pyridoxine 5'-phosphate synthase (EC 2.6.99.2). Genes: pdxJ (IMCC3317_36030, A0A7L4ZPY0)
  3-amino-2-oxopropyl phosphate + 1-deoxy-D-xylulose 5-phosphate = pyridoxine 5'-phosphate + phosphate + 2 H2O + H(+) [RHEA:15265]
